# Protein biosynthesis > organelle machinery > plastidial ribosome > large ribosomal subunit proteome > component psRPL24

Organism: Ceratophyllum demersum
Source: MapMan bin assignment (PLAZA 5.0)

Genes assigned to this bin (2):
- CDE02G2884
- CDE05G2809

Identifier: 17.7.2.1.22
Parent bin: Protein biosynthesis > organelle machinery > plastidial ribosome > large ribosomal subunit proteome
